S-adenosyl-L-methionine biosynthesis in Thermosipho japonicus

Class: Amino-acid biosynthesis. Proteins placed by automatic annotation (unreviewed entries).

Sub-pathway: S-adenosyl-L-methionine from L-methionine
Step 1 of 1: methionine adenosyltransferase (EC 2.5.1.6). Genes: metK (HNP65_001626, A0A841GHQ6)
  L-methionine + ATP + H2O = S-adenosyl-L-methionine + phosphate + diphosphate [RHEA:21080]
